One subsystem of AGORA2 Bacteroides stercoris ERR1204039, a genome-scale metabolic model of Bacteroides stercoris ERR1204039, version 2.01: 22 reactions and 26 genes.

- Acetate + ATP + CoA → Acetyl-CoA + AMP + Diphosphate in the cytosol. Acetyl Coenzyme A Synthetase (EC 6.2.1.1), no gene assigned.
- D-Glycerate 2-phosphate ⇌ H2O + Phosphoenolpyruvate in the cytosol. Enolase (EC 4.2.1.11), encoded by ERR1204039.contigs.RAST.CDS.1309.
- ADP + H+ + Phosphoenolpyruvate → ATP + Pyruvate in the cytosol. Pyruvate Kinase (EC 2.7.1.40), encoded by ERR1204039.contigs.RAST.CDS.1789.
- ATP + phosphate + Pyruvate → AMP + H+ + Phosphoenolpyruvate + Diphosphate in the cytosol. Pyruvate,phosphate dikinase. (EC 2.7.9.1), encoded by ERR1204039.contigs.RAST.CDS.1142.
- ATP + H2O + Pyruvate → AMP + 2 H+ + Phosphoenolpyruvate + phosphate in the cytosol. phosphoenolpyruvate synthase (EC 2.7.9.2), encoded by ERR1204039.contigs.RAST.CDS.2463.
- beta D-glucose ⇌ D-glucose in the cytosol. aldose 1-epimerase (glucose), reversible (EC 5.1.3.3), encoded by ERR1204039.contigs.RAST.CDS.920 or ERR1204039.contigs.RAST.CDS.908.
- ATP + D-glucose → ADP + D-Glucose 6-phosphate + H+ in the cytosol. Hexokinase (D-Glucose:ATP) (EC 2.7.1.1, 2.7.1.2), encoded by ERR1204039.contigs.RAST.CDS.2637 or ERR1204039.contigs.RAST.CDS.61 or ERR1204039.contigs.RAST.CDS.189.
- D-Glucose 6-phosphate ⇌ beta-D-glucose 6-phosphate in the cytosol. alpha-D-Glucose 6-phosphate ketol-isomerase (EC 5.3.1.9), encoded by ERR1204039.contigs.RAST.CDS.2348.
- beta-D-glucose 6-phosphate ⇌ D-Fructose 6-phosphate in the cytosol. beta-D-Glucose 6-phosphate ketol-isomerase (EC 5.3.1.9), encoded by ERR1204039.contigs.RAST.CDS.2348.
- ATP + D-Fructose 6-phosphate → ADP + D-Fructose 1,6-bisphosphate + H+ in the cytosol. Phosphofructokinase (EC 2.7.1.11), encoded by ERR1204039.contigs.RAST.CDS.84 or ERR1204039.contigs.RAST.CDS.2412 or ERR1204039.contigs.RAST.CDS.3344.
- D-Fructose 1,6-bisphosphate ⇌ Dihydroxyacetone phosphate + Glyceraldehyde 3-phosphate in the cytosol. Fructose-Bisphosphate Aldolase (EC 4.1.2.13), encoded by ERR1204039.contigs.RAST.CDS.1318 or ERR1204039.contigs.RAST.CDS.88.
- Dihydroxyacetone phosphate ⇌ Glyceraldehyde 3-phosphate in the cytosol. Triose-Phosphate Isomerase (EC 5.3.1.1), encoded by ERR1204039.contigs.RAST.CDS.2667.
- Glyceraldehyde 3-phosphate + NAD+ + phosphate ⇌ 3-Phospho-D-glyceroyl phosphate + H+ + NADH in the cytosol. Glyceraldehyde-3-Phosphate Dehydrogenase (EC 1.2.1.12, 1.2.1.59), encoded by ERR1204039.contigs.RAST.CDS.2773.
- 3-Phospho-D-glycerate + ATP ⇌ 3-Phospho-D-glyceroyl phosphate + ADP in the cytosol. Phosphoglycerate Kinase (EC 2.7.2.3), encoded by ERR1204039.contigs.RAST.CDS.3014.
- D-Fructose 1,6-bisphosphate + H2O → D-Fructose 6-phosphate + phosphate in the cytosol. Fructose-Bisphosphatase (EC 3.1.3.11), encoded by ERR1204039.contigs.RAST.CDS.632.
- D-Glucose 6-phosphate ⇌ D-Fructose 6-phosphate in the cytosol. Glucose-6-Phosphate Isomerase (EC 5.3.1.9), encoded by ERR1204039.contigs.RAST.CDS.2348.
- beta D-Glucose 1-phosphate ⇌ beta-D-glucose 6-phosphate in the cytosol. phosphoglucomutase (EC 5.4.2.2), encoded by ERR1204039.contigs.RAST.CDS.2347.
- D-Glucose 1-phosphate ⇌ D-Glucose 6-phosphate in the cytosol. Phosphoglucomutase (EC 5.4.2.2, 5.4.2.5, 5.4.2.8), encoded by ERR1204039.contigs.RAST.CDS.1987.
- ATP + beta D-glucose → ADP + beta-D-glucose 6-phosphate + H+ in the cytosol. ATPD-glucose 6-phosphotransferase (EC 2.7.1.1), encoded by ERR1204039.contigs.RAST.CDS.2637 or ERR1204039.contigs.RAST.CDS.189 or ERR1204039.contigs.RAST.CDS.61.
- dihydrolipoamide + NAD+ → H+ + lipoamide + NADH in the cytosol. pyruvate dehydrogenase (dihydrolipoamide dehydrogenase) (EC 1.8.1.4), encoded by ERR1204039.contigs.RAST.CDS.1906 or (ERR1204039.contigs.RAST.CDS.2000 or ERR1204039.contigs.RAST.CDS.2440).
- ATP + D-Tagatose 6-phosphate → ADP + H+ + D-Tagatose 1,6-biphosphate in the cytosol. Phosphofructokinase (EC 2.7.1.11), encoded by ERR1204039.contigs.RAST.CDS.3344 or ERR1204039.contigs.RAST.CDS.2412 or ERR1204039.contigs.RAST.CDS.84.
- D-Glycerate 2-phosphate ⇌ 3-Phospho-D-glycerate in the cytosol. Phosphoglycerate Mutase (EC 5.4.2.1, 5.4.2.11, 5.4.2.12), encoded by ERR1204039.contigs.RAST.CDS.87 or ERR1204039.contigs.RAST.CDS.3291.

Subsystem: Glycolysis/gluconeogenesis